Organism: Amblyomma cajennense. Proteins placed by automatic annotation (unreviewed entries).

Sub-pathway: L-serine from 3-phospho-D-glycerate
Step 1 of 3: phosphoglycerate dehydrogenase (EC 1.1.1.95). Genes: A0A023FND7
  (2R)-3-phosphoglycerate + NAD(+) = 3-phosphooxypyruvate + NADH + H(+) [RHEA:12641]

Not placed at a step:
Other members. Genes: A0A023FIP2, A0A023FK24

Pathway: L-serine biosynthesis (amino-acid biosynthesis) in Amblyomma cajennense.
